EMBL GEMs Lampropedia cohaerens CT6: Membrane bioenergetics
Organism: Lampropedia cohaerens CT6
3 reactions and 1 gene.
The model file names no subsystems; reactions are grouped by the subsystem or pathway that their identifiers have in BiGG, VMH, KEGG or MetaCyc, so a group may be only a fragment of its pathway.

1. FMN reductase  NADPH dependent (FMNRy)
   FMN + H+ + NADPH → NADP+ + Flavin mononucleotide reduced  (cytosol)

2. NADH dehydrogenase  Menaquinone 7  no proton (NADH4)
   H+ + NADH + Menaquinone 7 → NAD+ + Menaquinol 7  (cytosol)
   Genes: WP_046742612.1

3. Nitrate reductase (NTR3B)
   2 H+ [cytosol] + Nitrate [cytosol] + Menaquinol 7 [cytosol] → H2O [cytosol] + Nitrite [cytosol] + 2 H+ [extracellular space] + Menaquinone 7 [cytosol]